Redox homeostasis > ascorbate-based redox regulation > ascorbate metabolism > L-galactose biosynthesis pathway > GDP-D-mannose-epimerase (GME)
Vanilla planifolia, MapMan bin assignment (PLAZA 5.0)

Identifier: 10.5.6.1.4
Parent bin: Redox homeostasis > ascorbate-based redox regulation > ascorbate metabolism > L-galactose biosynthesis pathway

Genes assigned to this bin (1):
- HPP92_017643
